Pathway: Carbon fixation pathways in prokaryotes - Thalassospira indica
KEGG pathway tii00720
Organism: Thalassospira indica (Prokaryotes > Bacteria > Alphaproteobacteria > Thalassospira)
The steps and any description are KEGG's general ones. This genome's genes are matched to them by orthology.
Only part of this genome's gene assignments is listed here.
Class: Metabolism > Energy metabolism

Reductive citrate cycle (Arnon-Buchanan cycle) (module M00173, partly present)
Step 1: Acetyl-CoA => Pyruvate. Reaction R01196 or R10866.
Step 2: Pyruvate => Phosphoenolpyruvate. ATP + Pyruvate + Orthophosphate <=> AMP + Phosphoenolpyruvate + Diphosphate (R00206, EC 2.7.9.1). Catalysed by pyruvate, orthophosphate dikinase: DY252_06815.
Step 3: Phosphoenolpyruvate => Oxaloacetate. Reaction R00345.
* Alternative to steps 2-3: Pyruvate => Oxaloacetate. ATP + Pyruvate + HCO3- <=> ADP + Orthophosphate + Oxaloacetate (R00344, EC 6.4.1.1). Catalysed by pyruvate carboxylase: DY252_03915.
Step 4: Oxaloacetate => (S)-Malate. (S)-Malate + NAD+ <=> Oxaloacetate + NADH + H+ (R00342, EC 1.1.1.37). Catalysed by malate dehydrogenase: mdh (DY252_20330).
Step 5: (S)-Malate <=> Fumarate. (S)-Malate <=> Fumarate + H2O (R01082, EC 4.2.1.2). Catalysed by fumarate hydratase, class I: DY252_08325; fumarate hydratase, class II: fumC (DY252_18110).
Step 6: Fumarate <=> Succinate. Quinone + Succinate <=> Hydroquinone + Fumarate (R02164, EC 1.3.5.1). Catalysed by succinate dehydrogenase flavoprotein subunit: DY252_03110; succinate dehydrogenase iron-sulfur subunit: DY252_03115; succinate dehydrogenase cytochrome b subunit: sdhC (DY252_03100); succinate dehydrogenase membrane anchor subunit: sdhD (DY252_03105).
Step 7: Succinate => Succinyl-CoA. ATP + Succinate + CoA <=> ADP + Orthophosphate + Succinyl-CoA (R00405, EC 6.2.1.5). Catalysed by succinyl-CoA synthetase alpha subunit: DY252_20340; succinyl-CoA synthetase beta subunit: DY252_20335.
Step 8: Succinyl-CoA => 2-Oxoglutarate. Reaction R01197.
Step 9: 2-Oxoglutarate => Isocitrate. Isocitrate + NADP+ <=> 2-Oxoglutarate + CO2 + NADPH + H+ (R00267, EC 1.1.1.42). Catalysed by isocitrate dehydrogenase: DY252_17205.
Step 10: Isocitrate => cis-Aconitate. Isocitrate <=> cis-Aconitate + H2O (R01900, EC 4.2.1.3). Catalysed by aconitate hydratase A / 2-methylisocitrate dehydratase: acnA (DY252_04505).
Step 11: cis-Aconitate => Citrate. Citrate <=> cis-Aconitate + H2O (R01325, EC 4.2.1.3). Catalysed by aconitate hydratase A / 2-methylisocitrate dehydratase: acnA.
Step 12: Citrate => (3S)-Citryl-CoA. Reaction R01322.
Step 13: (3S)-Citryl-CoA => Oxaloacetate + Acetyl-CoA. Reaction R00354.

Further reactions
* Acetyl-CoA => Malonyl-CoA. ATP + Acetyl-CoA + HCO3- <=> ADP + Orthophosphate + Malonyl-CoA (R00742, EC 6.4.1.2). Catalysed by acetyl-CoA carboxylase, biotin carboxylase subunit: accC (DY252_14920); acetyl-CoA carboxylase carboxyl transferase subunit alpha: DY252_18655; acetyl-CoA carboxylase carboxyl transferase subunit beta: DY252_02020.
* (S)-Methylmalonyl-CoA => (R)-Methylmalonyl-CoA. (R)-Methylmalonyl-CoA <=> (S)-Methylmalonyl-CoA (R02765, EC 5.1.99.1). Catalysed by methylmalonyl-CoA/ethylmalonyl-CoA epimerase: mce (DY252_13410).
* (R)-Methylmalonyl-CoA <=> Succinyl-CoA (R00833, EC 5.4.99.2). Catalysed by methylmalonyl-CoA mutase: DY252_03675, DY252_03680.
* L-Malyl-CoA <=> Acetyl-CoA + Glyoxylate (R00473, EC 4.1.3.24). Catalysed by malyl-CoA/(S)-citramalyl-CoA lyase: DY252_18625.
* Propanoyl-CoA => L-erythro-3-Methylmalyl-CoA. Propanoyl-CoA + Glyoxylate <=> L-erythro-3-Methylmalyl-CoA (R00934, EC 4.1.3.24). Catalysed by malyl-CoA/(S)-citramalyl-CoA lyase: DY252_18625.
* L-erythro-3-Methylmalyl-CoA => 2-Methylfumaryl-CoA. L-erythro-3-Methylmalyl-CoA <=> 2-Methylfumaryl-CoA + H2O (R05076, EC 4.2.1.148). Catalysed by 2-methylfumaryl-CoA hydratase: DY252_03095.
* (3S)-Citramalyl-CoA <=> Acetyl-CoA + Pyruvate (R00237, EC 4.1.3.25). Catalysed by malyl-CoA/(S)-citramalyl-CoA lyase: DY252_18625.
* Acetoacetyl-CoA => Acetyl-CoA. 2 Acetyl-CoA <=> CoA + Acetoacetyl-CoA (R00238, EC 2.3.1.9). Catalysed by acetyl-CoA C-acetyltransferase: DY252_03015, DY252_05105, DY252_19160.
* 10-Formyltetrahydrofolate => 5,10-Methenyltetrahydrofolate. 5,10-Methenyltetrahydrofolate + H2O <=> 10-Formyltetrahydrofolate + H+ (R01655, EC 3.5.4.9). Catalysed by methylenetetrahydrofolate dehydrogenase (NADP+) / methenyltetrahydrofolate cyclohydrolase: folD (DY252_20060).
* 5,10-Methenyltetrahydrofolate => 5,10-Methylenetetrahydrofolate. 5,10-Methylenetetrahydrofolate + NADP+ <=> 5,10-Methenyltetrahydrofolate + NADPH (R01220, EC 1.5.1.5). Catalysed by methylenetetrahydrofolate dehydrogenase (NADP+) / methenyltetrahydrofolate cyclohydrolase: folD.
* 5,10-Methylenetetrahydrofolate => 5-Methyltetrahydrofolate. 5-Methyltetrahydrofolate + NAD+ <=> 5,10-Methylenetetrahydrofolate + NADH + H+ (R07168, EC 1.5.1.54). Catalysed by methylenetetrahydrofolate reductase (NADH): DY252_06315.
* Acetate => Acetyl-CoA. ATP + Acetate + CoA <=> AMP + Diphosphate + Acetyl-CoA (R00235, EC 6.2.1.1). Catalysed by acetyl-CoA synthetase: DY252_02725, acs (DY252_21960).
